Clusters of the STRING functional association network
Organism: Glycine max
Each line gives the genes, then the name.

I1JR72_SOYBN, K7M0D3_SOYBN, K7M1J6_SOYBN, K7MA62_SOYBN, K7MZU9_SOYBN -> Zinc finger binding to DNA consensus sequence [AT]GATA[AG], and HS-GAG biosynthesis
A0A0R0G650, A0A0R0KCZ9, A0A0R0KGT3, A0A0R0KTK1, A0A0R0KTL1, LOC100788959, LOC100780467, LOC100811811, A0A368UHM5, C6T427_SOYBN, C6TFK7_SOYBN, I1J4W1_SOYBN, I1JM72_SOYBN, I1JZM5_SOYBN, I1K2F3_SOYBN, I1KHR8_SOYBN, I1L100_SOYBN, I1L4W8_SOYBN, I1LH49_SOYBN, I1LVJ8_SOYBN, I1M4J5_SOYBN, I1MGL4_SOYBN, I1MM88_SOYBN, I1MSI3_SOYBN, I1MTW4_SOYBN, I1NB50_SOYBN, I1NCC0_SOYBN, I1NIS9_SOYBN, K7K5W0_SOYBN, K7KCQ4_SOYBN, K7LAW8_SOYBN, K7LVI6_SOYBN, K7M604_SOYBN, K7MND2_SOYBN, K7N3K7_SOYBN -> Mixed, incl. Glycosyltransferase 34, and Mitochondrial L-ornithine transmembrane transport
A0A0R0G650, A0A0R0KCZ9, A0A0R0KGT3, A0A0R0KTL1, C6T427_SOYBN, C6TFK7_SOYBN, I1J4W1_SOYBN, I1JZM5_SOYBN, I1K2F3_SOYBN, I1KHR8_SOYBN, I1L100_SOYBN, I1L4W8_SOYBN, I1LH49_SOYBN, I1MGL4_SOYBN, I1MTW4_SOYBN, I1NB50_SOYBN, K7KCQ4_SOYBN, K7M604_SOYBN, K7MND2_SOYBN -> Glycosyltransferase 34, and Mitochondrial L-ornithine transmembrane transport
A0A0R0KCZ9, A0A0R0KGT3, A0A0R0KTL1, C6T427_SOYBN, I1JZM5_SOYBN, I1KHR8_SOYBN, I1L100_SOYBN, I1MGL4_SOYBN, I1MTW4_SOYBN, I1NB50_SOYBN, K7KCQ4_SOYBN -> Glycosyltransferase 34, and L-histidine transmembrane transport
C6T427_SOYBN, I1JZM5_SOYBN, I1KHR8_SOYBN, I1L100_SOYBN, I1MTW4_SOYBN -> Glycosyltransferase 34, and Molybdopterin synthase/thiamin biosynthesis sulphur carrier, beta-grasp
A0A0R0G650, C6TFK7_SOYBN, I1J4W1_SOYBN, I1K2F3_SOYBN, K7M604_SOYBN, K7MND2_SOYBN -> Mixed, incl. Apical protein localization, and Galactomannan metabolic process
A0A0R0KTK1, LOC100788959, LOC100780467, LOC100811811, A0A368UHM5, I1JM72_SOYBN, I1LVJ8_SOYBN, I1M4J5_SOYBN, I1MM88_SOYBN, I1MSI3_SOYBN, I1NCC0_SOYBN, I1NIS9_SOYBN, K7K5W0_SOYBN, K7LAW8_SOYBN, K7LVI6_SOYBN, K7N3K7_SOYBN -> Mixed, incl. Xyloglucan biosynthetic process, and UDP-xylose transmembrane transport
A0A0R0KTK1, LOC100780467, I1JM72_SOYBN, I1LVJ8_SOYBN, I1MM88_SOYBN, I1MSI3_SOYBN -> Mixed, incl. Glycosyltransferase 34, and Glycosyltransferase 2-like
A0A368UHM5, I1M4J5_SOYBN, K7LAW8_SOYBN, K7LVI6_SOYBN, K7N3K7_SOYBN -> UDP-xylose transmembrane transport, and Xyloglucan biosynthetic process
LOC106797211, A0A0R0HRG1, A0A0R0I0A9, A0A0R0KXS7, I1JG73_SOYBN, I1JNF3_SOYBN, I1JPU7_SOYBN, I1KKS3_SOYBN, I1L2U1_SOYBN, I1LF38_SOYBN, I1LRY0_SOYBN, I1M9I9_SOYBN, I1MDA5_SOYBN, I1MKV8_SOYBN, I1MYA7_SOYBN, I1N4Z9_SOYBN, I1N8E6_SOYBN, I1NFU7_SOYBN, K7L365_SOYBN, K7L8X8_SOYBN, K7LLL0_SOYBN, K7ML90_SOYBN, K7MN36_SOYBN, K7MPW1_SOYBN, K7MV94_SOYBN, K7N0L3_SOYBN, K7N0U6_SOYBN -> Mixed, incl. Extensin metabolic process, and Beta-glucuronosyltransferase GlcAT14A/B/C
I1KKS3_SOYBN, I1L2U1_SOYBN, I1M9I9_SOYBN, I1MDA5_SOYBN, I1MKV8_SOYBN, I1MYA7_SOYBN, I1N4Z9_SOYBN, I1N8E6_SOYBN, K7L8X8_SOYBN, K7MN36_SOYBN, K7MV94_SOYBN -> Mixed, incl. Beta-glucuronosyltransferase GlcAT14A/B/C, and Glycosyltransferase BC10-like
I1M9I9_SOYBN, I1MKV8_SOYBN, I1MYA7_SOYBN, K7L8X8_SOYBN, K7MN36_SOYBN, K7MV94_SOYBN -> Glycosyltransferase BC10-like, and Exostosin, GT47 domain
LOC106797211, A0A0R0HRG1, A0A0R0I0A9, I1JG73_SOYBN, I1JNF3_SOYBN, I1JPU7_SOYBN, I1LF38_SOYBN, K7L365_SOYBN, K7MPW1_SOYBN, K7N0L3_SOYBN, K7N0U6_SOYBN -> Mixed, incl. Extensin metabolic process, and Alpha 1,4-glycosyltransferase domain
A0A0R0HRG1, A0A0R0I0A9, K7L365_SOYBN, K7MPW1_SOYBN, K7N0L3_SOYBN -> Extensin metabolic process, and Alpha 1,4-glycosyltransferase domain
A0A0R0ELE4, LOC100793193, LOC100808555, A0A0R0GCI8, A0A0R0H122, A0A0R0HJB7, A0A0R0JIK3, A0A0R0JT16, A0A368UJE8, C6T8P4_SOYBN, C6TAG2_SOYBN, I1J495_SOYBN, I1J8Z3_SOYBN, I1J997_SOYBN, I1JE25_SOYBN, I1JHP2_SOYBN, I1JHS1_SOYBN, I1JI98_SOYBN, I1JPJ7_SOYBN, I1JTE2_SOYBN, I1JTI9_SOYBN, I1JUU0_SOYBN, I1K201_SOYBN, I1K7J3_SOYBN, I1K7U4_SOYBN, I1K9B9_SOYBN, I1K9K2_SOYBN, I1KBW3_SOYBN, I1KUJ7_SOYBN, I1L8S9_SOYBN, I1LBC7_SOYBN, I1LIE6_SOYBN, I1LTN1_SOYBN, I1M4G9_SOYBN, I1M7S7_SOYBN, I1M8L8_SOYBN, I1MC36_SOYBN, I1MVU2_SOYBN, I1MXP3_SOYBN, I1MZ15_SOYBN, I1NA65_SOYBN, I1NBZ7_SOYBN, K7K104_SOYBN, K7K423_SOYBN, K7KZ48_SOYBN, K7L332_SOYBN, K7L6H4_SOYBN, K7LAV5_SOYBN, K7LS88_SOYBN, K7LTN4_SOYBN, K7MND6_SOYBN, K7MP21_SOYBN, K7MV63_SOYBN -> Xylan biosynthetic process, and Protein PSK SIMULATOR
LOC100808555, A0A0R0GCI8, A0A0R0HJB7, A0A0R0JIK3, A0A0R0JT16, A0A368UJE8, C6T8P4_SOYBN, C6TAG2_SOYBN, I1J8Z3_SOYBN, I1J997_SOYBN, I1JE25_SOYBN, I1JHP2_SOYBN, I1JHS1_SOYBN, I1JI98_SOYBN, I1JPJ7_SOYBN, I1JTE2_SOYBN, I1JTI9_SOYBN, I1K201_SOYBN, I1K7J3_SOYBN, I1K7U4_SOYBN, I1K9K2_SOYBN, I1KBW3_SOYBN, I1KUJ7_SOYBN, I1L8S9_SOYBN, I1LBC7_SOYBN, I1LIE6_SOYBN, I1LTN1_SOYBN, I1M4G9_SOYBN, I1M7S7_SOYBN, I1M8L8_SOYBN, I1MC36_SOYBN, I1MVU2_SOYBN, I1MXP3_SOYBN, I1MZ15_SOYBN, I1NA65_SOYBN, I1NBZ7_SOYBN, K7K423_SOYBN, K7KZ48_SOYBN, K7L332_SOYBN, K7LTN4_SOYBN, K7MND6_SOYBN, K7MP21_SOYBN -> Xylan biosynthetic process
A0A0R0GCI8, A0A0R0HJB7, A0A0R0JIK3, A0A368UJE8, C6T8P4_SOYBN, I1J8Z3_SOYBN, I1J997_SOYBN, I1JE25_SOYBN, I1JHP2_SOYBN, I1JPJ7_SOYBN, I1JTE2_SOYBN, I1JTI9_SOYBN, I1K201_SOYBN, I1K7U4_SOYBN, I1K9K2_SOYBN, I1KBW3_SOYBN, I1L8S9_SOYBN, I1LBC7_SOYBN, I1LIE6_SOYBN, I1LTN1_SOYBN, I1M4G9_SOYBN, I1M8L8_SOYBN, I1MVU2_SOYBN, I1MXP3_SOYBN, I1NA65_SOYBN, I1NBZ7_SOYBN, K7K423_SOYBN, K7L332_SOYBN, K7LTN4_SOYBN -> Glucuronoxylan metabolic process, and Polysaccharide biosynthesis
A0A0R0GCI8, A0A368UJE8, I1J8Z3_SOYBN, I1JE25_SOYBN, I1JHP2_SOYBN, I1JPJ7_SOYBN, I1JTE2_SOYBN, I1JTI9_SOYBN, I1K201_SOYBN, I1K7U4_SOYBN, I1K9K2_SOYBN, I1KBW3_SOYBN, I1L8S9_SOYBN, I1LBC7_SOYBN, I1LTN1_SOYBN, I1M8L8_SOYBN, I1MVU2_SOYBN, I1MXP3_SOYBN, I1NA65_SOYBN, I1NBZ7_SOYBN, K7L332_SOYBN -> Glucuronoxylan metabolic process, and Polysaccharide biosynthesis
I1J8Z3_SOYBN, I1JE25_SOYBN, I1JPJ7_SOYBN, I1JTE2_SOYBN, I1JTI9_SOYBN, I1K9K2_SOYBN, I1KBW3_SOYBN, I1L8S9_SOYBN, I1LBC7_SOYBN, I1M8L8_SOYBN, I1MXP3_SOYBN, I1NA65_SOYBN, K7L332_SOYBN -> Glucuronoxylan metabolic process, and Polysaccharide biosynthesis
I1JE25_SOYBN, I1JPJ7_SOYBN, I1JTE2_SOYBN, I1JTI9_SOYBN, I1MXP3_SOYBN, I1NA65_SOYBN -> Glucuronoxylan metabolic process
I1J8Z3_SOYBN, I1K9K2_SOYBN, I1KBW3_SOYBN, I1L8S9_SOYBN, I1LBC7_SOYBN -> Glucuronoxylan metabolic process
A0A0R0HJB7, A0A0R0JIK3, I1LIE6_SOYBN, I1M4G9_SOYBN, K7K423_SOYBN, K7LTN4_SOYBN -> Glucuronoxylan metabolic process, and Legume lectin, beta chain, Mn/Ca-binding site
LOC100808555, C6TAG2_SOYBN, I1JHS1_SOYBN, I1JI98_SOYBN, I1KUJ7_SOYBN, I1M7S7_SOYBN, I1MC36_SOYBN, I1MZ15_SOYBN, K7MND6_SOYBN, K7MP21_SOYBN -> Mixed, incl. Protein PSK SIMULATOR, and Cas1p 10 TM acyl transferase domain
I1JI98_SOYBN, I1MC36_SOYBN, I1MZ15_SOYBN, K7MND6_SOYBN, K7MP21_SOYBN -> Protein PSK SIMULATOR, and Response to freezing
LOC100808555, C6TAG2_SOYBN, I1JHS1_SOYBN, I1KUJ7_SOYBN, I1M7S7_SOYBN -> Mixed, incl. Cas1p 10 TM acyl transferase domain, and Immunoglobulin-like domain
A0A0R0ELE4, LOC100793193, A0A0R0H122, I1J495_SOYBN, I1JUU0_SOYBN, I1K9B9_SOYBN, K7K104_SOYBN, K7L6H4_SOYBN, K7LAV5_SOYBN, K7LS88_SOYBN, K7MV63_SOYBN -> Mixed, incl. Glycosyltransferase family 43, and Negative regulation of response to water deprivation
K7K104_SOYBN, K7L6H4_SOYBN, K7LAV5_SOYBN, K7LS88_SOYBN, K7MV63_SOYBN -> Mixed, incl. Sialic acid transport, and FLC EXPRESSOR/FLX-like
A0A0R0ELE4, LOC100793193, A0A0R0H122, I1JUU0_SOYBN, I1K9B9_SOYBN -> Negative regulation of response to water deprivation, and Glycosyltransferase family 43
A0A0R0IKU2, A0A0R0IM43, I1K535_SOYBN, I1KYE3_SOYBN, I1LK60_SOYBN, I1LQT5_SOYBN, I1NIC1_SOYBN, K7LJA0_SOYBN -> Mixed, incl. Protein SOSEKI, magnoliopsida, and Wax synthase domain
A0A0R0EWT2, A0A0R0FNT6, A0A0R0FYU0, LOC100805102, A0A0R0GJS7, A0A0R0HHU2, A0A0R0HLY8, LOC100785873, LOC100809729, A0A0R0JQ57, LOC100305816, A0A0R0K4H6, LOC100780434, I1J7P4_SOYBN, I1JLC9_SOYBN, I1JLD0_SOYBN, I1JWS7_SOYBN, I1KBQ1_SOYBN, I1KCV1_SOYBN, I1KN80_SOYBN, I1KN81_SOYBN, I1KWH8_SOYBN, I1LF16_SOYBN, I1LTD2_SOYBN, I1MTV0_SOYBN, I1N4P6_SOYBN, I1N6B3_SOYBN, I1N6E3_SOYBN, K7KW86_SOYBN, K7M5U1_SOYBN, K7M6V4_SOYBN, K7MP92_SOYBN, K7MRY9_SOYBN -> Mixed, incl. COBRA, plant, and Xyloglucan fucosyltransferase
A0A0R0FNT6, A0A0R0FYU0, A0A0R0HLY8, LOC100809729, LOC100305816, A0A0R0K4H6, I1JLC9_SOYBN, I1JLD0_SOYBN, I1KBQ1_SOYBN, I1KN80_SOYBN, I1KN81_SOYBN, I1LF16_SOYBN, I1LTD2_SOYBN, K7M5U1_SOYBN, K7MP92_SOYBN -> Mixed, incl. Protein of unknown function DUF716, and Plant-type cell wall modification
A0A0R0FYU0, A0A0R0HLY8, I1JLD0_SOYBN, I1KBQ1_SOYBN, I1KN80_SOYBN, I1KN81_SOYBN, I1LF16_SOYBN, I1LTD2_SOYBN, K7M5U1_SOYBN, K7MP92_SOYBN -> Mixed, incl. Protein of unknown function DUF716, and Microtubule-associated protein, MAP65/Ase1/PRC1
A0A0R0HLY8, I1KN80_SOYBN, I1LF16_SOYBN, I1LTD2_SOYBN, K7MP92_SOYBN -> Protein of unknown function DUF716, and Microtubule-associated protein, MAP65/Ase1/PRC1
A0A0R0FNT6, LOC100809729, LOC100305816, A0A0R0K4H6, I1JLC9_SOYBN -> Zinc-binding RING-finger, and COBRA-like protein
A0A0R0EWT2, LOC100805102, A0A0R0HHU2, A0A0R0JQ57, I1JWS7_SOYBN, I1KCV1_SOYBN, I1KWH8_SOYBN, I1N4P6_SOYBN, I1N6E3_SOYBN, K7KW86_SOYBN, K7M6V4_SOYBN, K7MRY9_SOYBN -> Xyloglucan fucosyltransferase, and COBRA, plant
LOC100805102, I1JWS7_SOYBN, I1KCV1_SOYBN, I1KWH8_SOYBN, I1N6E3_SOYBN, K7M6V4_SOYBN, K7MRY9_SOYBN -> Xyloglucan fucosyltransferase, and COBRA, plant
LOC100775526, LOC100782357, LOC100778539, A0A0R0JLT4, LOC100783349, LOC102661552, GMCYP13, A0A368UJA8, C6SVT6_SOYBN, C6T3U5_SOYBN, I1J424_SOYBN, I1JAC1_SOYBN, I1JEH5_SOYBN, I1JJN0_SOYBN, I1KQH7_SOYBN, I1LAQ3_SOYBN, I1LBQ2_SOYBN, I1LEL4_SOYBN, I1LF43_SOYBN, I1LGA1_SOYBN, I1LW99_SOYBN, I1M6C5_SOYBN, I1MEB0_SOYBN, I1MV08_SOYBN, I1MZJ7_SOYBN, I1NCV6_SOYBN, I1NE13_SOYBN, I1NEN5_SOYBN, I1NF98_SOYBN, I1NHN4_SOYBN, I1NIN5_SOYBN, K7K151_SOYBN, K7K262_SOYBN, K7K3Y8_SOYBN, K7KN39_SOYBN, K7KX22_SOYBN, K7LDA5_SOYBN, K7M1P8_SOYBN, K7M5I4_SOYBN, K7MQN0_SOYBN -> Prp19 complex, and Intron-binding protein aquarius N-terminus
A0A0R0IIS3, A0A0R0KK23, A0A0R0KXS9, A0A0R0L5Y3, A0A0R0LB73, A0A0R0LFB2, LOC100789791, A0A0R0LJ86, LOC100819584, I1J5C7_SOYBN, I1J5D0_SOYBN, I1JBZ5_SOYBN, I1JBZ8_SOYBN, I1JC00_SOYBN, I1JC01_SOYBN, I1JL75_SOYBN, I1JWA5_SOYBN, I1K305_SOYBN, I1KDM6_SOYBN, I1KKK4_SOYBN, I1KXJ6_SOYBN, I1LEE2_SOYBN, I1LI62_SOYBN, I1N317_SOYBN, I1NG30_SOYBN, K7K1K5_SOYBN, K7K1K6_SOYBN, K7K661_SOYBN, K7K662_SOYBN, K7KCY1_SOYBN, K7L1Y7_SOYBN, K7L3I2_SOYBN, K7LLI2_SOYBN, K7LMA2_SOYBN, K7LQI6_SOYBN -> PMR5 N terminal Domain, and Cas1p 10 TM acyl transferase domain
LOC100819584, I1J5D0_SOYBN, I1JBZ5_SOYBN, I1JC00_SOYBN, I1JC01_SOYBN, I1KXJ6_SOYBN, I1LEE2_SOYBN, I1LI62_SOYBN, I1NG30_SOYBN, K7K1K5_SOYBN, K7K1K6_SOYBN, K7K661_SOYBN, K7K662_SOYBN, K7LMA2_SOYBN, K7LQI6_SOYBN -> Xyloglucan metabolic process
LOC100819584, I1JC01_SOYBN, I1LEE2_SOYBN, I1LI62_SOYBN, I1NG30_SOYBN, K7K1K5_SOYBN, K7K661_SOYBN, K7K662_SOYBN, K7LMA2_SOYBN, K7LQI6_SOYBN -> Xyloglucan metabolic process
